AGORA2 Klebsiella pneumoniae ERR2221121: Glyoxylate and dicarboxylate metabolism
Organism: Klebsiella pneumoniae ERR2221121
13 reactions and 20 genes.
Reactions are grouped by the subsystem they have in other AGORA2 strains.

1. formamidase, EC 3.5.1.49
   Formamide + Water -> Formate + Ammonium  (cytoplasm)

2. Formate Dehydrogenase, EC 1.2.1.2
   Formate + Nicotinamide adenine dinucleotide -> Carbon dioxide + Nicotinamide adenine dinucleotide - reduced  (cytoplasm)
   Genes: ERR2221121.contigs.RAST.CDS.3062 or ERR2221121.contigs.RAST.CDS.3065 or ERR2221121.contigs.RAST.CDS.3064 or ERR2221121.contigs.RAST.CDS.3063 or ERR2221121.contigs.RAST.CDS.3020 or ERR2221121.contigs.RAST.CDS.2771 or ERR2221121.contigs.RAST.CDS.2770 or ERR2221121.contigs.RAST.CDS.2773 or ERR2221121.contigs.RAST.CDS.2772 or ERR2221121.contigs.RAST.CDS.2769
   Rhea 15988; KEGG R00519; MetaNetX MNXR99475

3. Glycolaldehyde dehydrogenase, EC 1.2.1.21
   glycolaldehyde + Water + Nicotinamide adenine dinucleotide <-> glycolate + 2 proton + Nicotinamide adenine dinucleotide - reduced  (cytoplasm)
   Genes: ERR2221121.contigs.RAST.CDS.3859
   MetaNetX MNXR2565

4. Glyoxylate synthase, reversible, EC 2.3.3.9
   Coenzyme A + proton + L-malate <-> Acetyl-CoA + glyoxylate + Water  (cytoplasm)
   Genes: ERR2221121.contigs.RAST.CDS.2558
   MetaNetX MNXR3388

5. Glyoxylate Oxidase
   glyoxylate + Water + Nicotinamide adenine dinucleotide -> 2 proton + Nicotinamide adenine dinucleotide - reduced + oxalate(2-)  (cytoplasm)
   Genes: ERR2221121.contigs.RAST.CDS.3679 or ERR2221121.contigs.RAST.CDS.826 or ERR2221121.contigs.RAST.CDS.554
   MetaNetX MNXR100304

6. hydroxypyruvate isomerase, EC 5.3.1.22
   3-hydroxypyruvate <-> 2-Hydroxy-3-oxopropanoate  (cytoplasm)
   Genes: ERR2221121.contigs.RAST.CDS.1249
   MetaNetX MNXR3014

7. tartronate semialdehyde reductase irreversible
   2-Hydroxy-3-oxopropanoate + proton + Nicotinamide adenine dinucleotide - reduced -> D-glycerate + Nicotinamide adenine dinucleotide  (cytoplasm)
   Genes: ERR2221121.contigs.RAST.CDS.1755

8. (R,R)-tartrate carboxy-lyase (D-glycerate-forming), EC 4.1.1.73
   proton + L-tartrate <-> Carbon dioxide + D-glycerate  (cytoplasm)
   Genes: ERR2221121.contigs.RAST.CDS.2197 and ERR2221121.contigs.RAST.CDS.2197
   MetaNetX MNXR93735

9. tartronate semialdehyde reductase, NADP, EC 1.1.1.60
   2-Hydroxy-3-oxopropanoate + proton + Nicotinamide adenine dinucleotide phosphate - reduced <-> D-glycerate + Nicotinamide adenine dinucleotide phosphate  (cytoplasm)
   Genes: ERR2221121.contigs.RAST.CDS.1755
   MetaNetX MNXR6034

10. lacaldehyde reductase (S-propane-1,2-diol forming), EC 1.1.1.77
   proton + (S)-lactaldehyde + Nicotinamide adenine dinucleotide - reduced <-> (S)-propane-1,2-diol + Nicotinamide adenine dinucleotide  (cytoplasm)
   Genes: ERR2221121.contigs.RAST.CDS.3512
   Rhea 15936; KEGG R02258; MetaNetX MNXR95714

11. Phosphoglycolate Phosphatase, EC 3.1.3.18
   2-phosphonatoglycolate(3-) + Water -> glycolate + hydrogenphosphate  (cytoplasm)
   Genes: ERR2221121.contigs.RAST.CDS.4156
   MetaNetX MNXR4193

12. tartrate dehydrogenase, EC 1.1.1.93
   Nicotinamide adenine dinucleotide + L-tartrate <-> proton + Nicotinamide adenine dinucleotide - reduced + Oxaloglycolate  (cytoplasm)
   Genes: ERR2221121.contigs.RAST.CDS.2197 and ERR2221121.contigs.RAST.CDS.2197
   MetaNetX MNXR93883

13. meso-Tartaric acid:NAD+ oxidoreductase, EC 1.1.1.93
   Nicotinamide adenine dinucleotide + meso-Tartrate <-> proton + Nicotinamide adenine dinucleotide - reduced + Oxaloglycolate  (cytoplasm)
   Genes: ERR2221121.contigs.RAST.CDS.2197 and ERR2221121.contigs.RAST.CDS.2197
   MetaNetX MNXR7120